Tetrahydrofolylpolyglutamate biosynthesis in Eudyptes filholi

Class: Cofactor biosynthesis. Proteins placed by automatic annotation (unreviewed entries).

Member: tetrahydrofolate synthase (EC 6.3.2.17). Genes: FPGS (FQV13_0015499, A0A8K0BFW2)
  (6S)-5,6,7,8-tetrahydrofolyl-(gamma-L-Glu)(n) + L-glutamate + ATP = (6S)-5,6,7,8-tetrahydrofolyl-(gamma-L-Glu)(n+1) + ADP + phosphate + H(+) [RHEA:10580]
